Cell wall organisation > hemicellulose > xylan > biosynthesis > xylosyltransferase activities > xylosyltransferase (IRX9)
Zostera marina, MapMan bin assignment (PLAZA 5.0)

Identifier: 21.2.2.1.3.1
Parent bin: Cell wall organisation > hemicellulose > xylan > biosynthesis > xylosyltransferase activities

Genes assigned to this bin (3):
- Zosma03g26310
- Zosma05g30660
- Zosma01g18590
